RNA processing > pre-mRNA splicing > spliceosome-associated non-snRNP factor activities > SMU splicing factor complex > component SMU1
Miscanthus sinensis, MapMan bin assignment (PLAZA 5.0)

Identifier: 16.2.6.10.1
Parent bin: RNA processing > pre-mRNA splicing > spliceosome-associated non-snRNP factor activities > SMU splicing factor complex

Genes assigned to this bin (2):
- Misin05G145300
- Misin06G132600
